Molybdopterin biosynthesis in Corynebacterium maris DSM 45190

Class: Cofactor biosynthesis. Proteins placed by automatic annotation (unreviewed entries).

Member: molybdopterin molybdotransferase (EC 2.10.1.1). Genes: B841_04095 (S5STB8), B841_05705 (S5STY0), B841_01235 (S5SZN1)
  adenylyl-molybdopterin + molybdate = Mo-molybdopterin + AMP + H(+) [RHEA:35047]
Member: GTP 3',8-cyclase (EC 4.1.99.22). Genes: moaA (B841_05710, S5T203)
  GTP + AH2 + S-adenosyl-L-methionine = (8S)-3',8-cyclo-7,8-dihydroguanosine 5'-triphosphate + 5'-deoxyadenosine + L-methionine + A + H(+) [RHEA:49576]
Member: cyclic pyranopterin monophosphate synthase (EC 4.6.1.17). Genes: B841_05700 (S5TIQ4)
  (8S)-3',8-cyclo-7,8-dihydroguanosine 5'-triphosphate = cyclic pyranopterin phosphate + diphosphate [RHEA:49580]
